1,6-anhydro-N-acetylmuramate degradation in Marinobacter oulmenensis

Class: Amino-sugar metabolism. Proteins placed by automatic annotation (unreviewed entries).

Member: anhydro-N-acetylmuramic acid kinase (EC 2.7.1.170). Genes: anmK (HNR38_001261, A0A840UEB7)
  1,6-anhydro-N-acetyl-beta-muramate + ATP + H2O = N-acetyl-D-muramate 6-phosphate + ADP + H(+) [RHEA:24952]
